4-hydroxytamoxifen, dexamethasone, and retinoic acids regulation of p27 expression
Sus scrofa pathway, WikiPathways WP3879
This pathway was inferred from Homo sapiens pathway WP3879.gpml (WP3879_r142460) with a 96.0% conversion rate.
Classified as: cancer; cancer pathway; breast cancer; breast cancer pathway

This pathway is modeled after Figure 7 in the article ''Upstream molecular signaling pathways of p27(Kip1) expression: effects of 4-hydroxytamoxifen, dexamethasone, and retinoic acids'' (See Bibliography). Several anticancer agents up-regulate expression of p27, a cyclin-dpendent kinase inhibitor that blocks the transition from G1 to S phase. The pathways used by the anticancer agents (retinoic acids, 4-hydroxytamoxifen, dexamethasone) are shown above from human breast cancer cells.

Steps of the pathway (the order is not curated; it follows the arrows of the diagram):
1. EIF4EBP1 {P} -> MAPK1:MAPK3 complex
2. MAPK1:MAPK3 complex -> MKNK1:MKNK2 complex
3. MKNK1:MKNK2 complex -> EIF4E
4. EIF4E -> [Cap-independent translation initiation of p27 mRNA through its 5'UTR]
5. [Cap-independent translation initiation of p27 mRNA through its 5'UTR] -| Cancer
6. 4-Hydroxytamoxifen -> RTK (dashed line)
7. 4-Hydroxytamoxifen -> RAF1
8. 4-Hydroxytamoxifen -> MAP3K11
9. 4-Hydroxytamoxifen -> MTOR {P} (dashed line)
10. RTK -> (PIK3CA, PIK3CB, PIK3CD, PIK3R1, PIK3R2, PIK3R3)
11. (PIK3CA, PIK3CB, PIK3CD, PIK3R1, PIK3R2, PIK3R3) -> AKT1 {P}:PBK complex
12. RAF1 -> MAP2K2:MAP2K1 complex
13. MAP2K2:MAP2K1 complex -> MAPK1:MAPK3 complex
14. MAP3K11 -> MAP2K3
15. MTOR {P} -> EIF4EBP1 {P}
16. EIF4EBP1 {P} -> [Cap-independent translation initiation of p27 mRNA through its 5'UTR]
17. Dexamethasone -> MTOR {P} (dashed line)
18. Dexamethasone -> AMP/ATP ratio (dashed line)
19. Dexamethasone -> RAF1
20. Dexamethasone -> MAP3K11
21. Dexamethasone -> PRKAA1 {P} (dashed line)
22. AMP/ATP ratio -> PRKAA1 {P}
23. PRKAA1 {P} -> TSC1:TSC2 complex
24. TSC1:TSC2 complex <-> AKT1 {P}:PBK complex
25. TSC1:TSC2 complex -> MTOR {P}
26. LY 294, 002 -> (PIK3CA, PIK3CB, PIK3CD, PIK3R1, PIK3R2, PIK3R3)
27. Rotenone -> AMP/ATP ratio
28. Retinoic acids? -> Hypomethylation of 5' mRNA cap
29. Hypomethylation of 5' mRNA cap -> [Cap-independent translation initiation of p27 mRNA through its 5'UTR]
30. NSC119889 -> Hypomethylation of 5' mRNA cap
31. MAP2K6:MAP2K3 complex -> MAP3K5
32. MAP3K5 -> MKNK1:MKNK2 complex
33. AICA riboside compound C -> PRKAA1 {P}
34. Triciribine -> AKT1 {P}:PBK complex
35. PD98059 -> MAP2K2:MAP2K1 complex
36. SB202190 -> MAP3K5
37. ERK inhibitor I -> MAPK1:MAPK3 complex

Gene products (25): MKNK1, EIF4E, PRKAA1, MAP2K6, RAF1, MAP3K11, MAP2K2, AKT1, MAP3K5, MAP2K1, PBK, MKNK2, MAPK1, TSC1, MAPK3, MAP2K3, MTOR, EIF4EBP1, TSC2, PIK3CA, PIK3CB, PIK3CD, PIK3R1, PIK3R2, PIK3R3

Small molecules: Triciribine, LY 294, 002, SB202190, Rotenone, PD98059, AICA riboside compound C, ERK inhibitor I, Retinoic acids?, NSC119889, 4-Hydroxytamoxifen, Dexamethasone

Linked pathways: Cap-independent translation initiation of p27 mRNA through its 5'UTR
Diagram labels: Pathway 1; Pathway 3; Pathway 2; Pathway 4
Notes on components:
- [Cap-independent translation initiation of p27 mRNA through its 5'UTR]: Identifier not found
References:
- Eto I (2010) Upstream molecular signaling pathways of p27(Kip1) expression: effects of 4-hydroxytamoxifen, dexamethasone, and retinoic acids. Cancer Cell Int. PMID 20170512